Pathway: Pantothenate and CoA biosynthesis - Nocardiopsis gilva
KEGG pathway ngv00770
Organism: Nocardiopsis gilva (Prokaryotes > Bacteria > Actinomycetota > Nocardiopsis)
Derived from the reference map by orthology, which does not show that the pathway is active here.
Class: Metabolism > Metabolism of cofactors and vitamins

[Pantothenate biosynthesis, valine/L-aspartate => pantothenate (module M00119, complete in this genome)]
Step 1: L-Valine <=> 3-Methyl-2-oxobutanoic acid. L-Valine + 2-Oxoglutarate <=> 3-Methyl-2-oxobutanoic acid + L-Glutamate (R01214, EC 2.6.1.42). Catalysed by branched-chain amino acid aminotransferase: CDO52_22505.
Step 2: 3-Methyl-2-oxobutanoic acid => 2-Dehydropantoate. 5,10-Methylenetetrahydrofolate + 3-Methyl-2-oxobutanoic acid + H2O <=> Tetrahydrofolate + 2-Dehydropantoate (R01226, EC 2.1.2.11). Catalysed by 3-methyl-2-oxobutanoate hydroxymethyltransferase: panB (CDO52_11200).
Step 3: 2-Dehydropantoate <=> (R)-Pantoate. (R)-Pantoate + NADP+ <=> 2-Dehydropantoate + NADPH + H+ (R02472, EC 1.1.1.169). Catalysed by 2-dehydropantoate 2-reductase: CDO52_14230.
Step 4: New starting compound: L-Aspartate => beta-Alanine. L-Aspartate <=> beta-Alanine + CO2 (R00489, EC 4.1.1.11). Catalysed by aspartate 1-decarboxylase: CDO52_17650.
Step 5: (R)-Pantoate + beta-Alanine => Pantothenate. ATP + (R)-Pantoate + beta-Alanine <=> AMP + Diphosphate + Pantothenate (R02473, EC 6.3.2.1). Catalysed by pantoate--beta-alanine ligase: CDO52_25725.

[Coenzyme A biosynthesis, pantothenate => CoA (module M00120, complete in this genome)]
Step 1: Pantothenate => D-4'-Phosphopantothenate. ATP + Pantothenate <=> ADP + D-4'-Phosphopantothenate (R03018, EC 2.7.1.33). Catalysed by type I pantothenate kinase: CDO52_25030; type III pantothenate kinase: CDO52_25715.
Step 2: D-4'-Phosphopantothenate => (R)-4'-Phosphopantothenoyl-L-cysteine. CTP + D-4'-Phosphopantothenate + L-Cysteine <=> CMP + Diphosphate + (R)-4'-Phosphopantothenoyl-L-cysteine (R04231, EC 6.3.2.5). Catalysed by phosphopantothenoylcysteine decarboxylase / phosphopantothenate---cysteine ligase: coaBC (CDO52_11825).
Step 3: (R)-4'-Phosphopantothenoyl-L-cysteine => Pantetheine 4'-phosphate. (R)-4'-Phosphopantothenoyl-L-cysteine <=> Pantetheine 4'-phosphate + CO2 (R03269, EC 4.1.1.36). Catalysed by phosphopantothenoylcysteine decarboxylase / phosphopantothenate---cysteine ligase: coaBC.
Step 4: Pantetheine 4'-phosphate <=> Dephospho-CoA. ATP + Pantetheine 4'-phosphate <=> Diphosphate + Dephospho-CoA (R03035, EC 2.7.7.3). Catalysed by pantetheine-phosphate adenylyltransferase: CDO52_08790.
Step 5: Dephospho-CoA => CoA. ATP + Dephospho-CoA <=> ADP + CoA (R00130, EC 2.7.1.24). Catalysed by dephospho-CoA kinase: CDO52_12580.

[Further reactions]
- 3-Aminopropanal => beta-Alanine. 3-Aminopropanal + NAD+ + H2O <=> beta-Alanine + NADH + H+ (R00904, EC 1.2.1.3). Catalysed by aldehyde dehydrogenase (NAD+): CDO52_20410, CDO52_12240, CDO52_21160, CDO52_09380.
- CoA + Apo-[acyl-carrier protein] => Acyl-carrier protein + Adenosine 3',5'-bisphosphate. CoA + Apo-[acyl-carrier protein] <=> Adenosine 3',5'-bisphosphate + Acyl-carrier protein (R01625, EC 2.7.8.-). Catalysed by 4'-phosphopantetheinyl transferase: CDO52_17520.
- Pyruvate => (S)-2-Acetolactate. (S)-2-Acetolactate + CO2 <=> 2 Pyruvate (R00226, EC 2.2.1.6). Catalysed by acetolactate synthase I/II/III large subunit: CDO52_22540, CDO52_12165; acetolactate synthase I/III small subunit: CDO52_22535.
- (S)-2-Acetolactate => (R)-2,3-Dihydroxy-3-methylbutanoate. (R)-2,3-Dihydroxy-3-methylbutanoate + NADP+ <=> (S)-2-Acetolactate + NADPH + H+ (R04439, EC 1.1.1.86). Catalysed by ketol-acid reductoisomerase: CDO52_22530.
- (R)-2,3-Dihydroxy-3-methylbutanoate => 3-Methyl-2-oxobutanoic acid. (R)-2,3-Dihydroxy-3-methylbutanoate <=> 3-Methyl-2-oxobutanoic acid + H2O (R04441, EC 4.2.1.9). Catalysed by dihydroxy-acid dehydratase: CDO52_20445.
- 5,6-Dihydrouracil => 3-Ureidopropionate. 5,6-Dihydrouracil + H2O <=> 3-Ureidopropionate (R02269, EC 3.5.2.2). Catalysed by dihydropyrimidinase: hydA (CDO52_05500).
- 3-Ureidopropionate => beta-Alanine. 3-Ureidopropionate + H2O <=> beta-Alanine + CO2 + Ammonia (R00905, EC 3.5.1.6). Catalysed by beta-ureidopropionase: CDO52_05505; beta-ureidopropionase / N-carbamoyl-L-amino-acid hydrolase: CDO52_18800.
- Pantetheine => Pantetheine 4'-phosphate. ATP + Pantetheine <=> ADP + Pantetheine 4'-phosphate (R02971, EC 2.7.1.33). Catalysed by type I pantothenate kinase: CDO52_25030; type III pantothenate kinase: CDO52_25715.
- N-((R)-Pantothenoyl)-L-cysteine => (R)-4'-Phosphopantothenoyl-L-cysteine. ATP + N-((R)-Pantothenoyl)-L-cysteine <=> ADP + (R)-4'-Phosphopantothenoyl-L-cysteine (R04391, EC 2.7.1.33). Catalysed by type I pantothenate kinase: CDO52_25030; type III pantothenate kinase: CDO52_25715.

[Modules complete in this genome]
- Valine/isoleucine biosynthesis, pyruvate => valine / 2-oxobutanoate => isoleucine (M00019)
- Pantothenate biosynthesis, valine/L-aspartate => pantothenate (M00119)
- Coenzyme A biosynthesis, pantothenate => CoA (M00120)
